Organism: Oreochromis niloticus. Proteins placed by automatic annotation (unreviewed entries).

Member: molybdopterin-synthase adenylyltransferase (EC 2.7.7.80); molybdopterin synthase sulfurtransferase (EC 2.8.1.11). Genes: MOCS3 (A0A669C1D5)
  [molybdopterin-synthase sulfur-carrier protein]-C-terminal Gly-Gly + ATP + H(+) = [molybdopterin-synthase sulfur-carrier protein]-C-terminal Gly-Gly-AMP + diphosphate [RHEA:43616]
  [molybdopterin-synthase sulfur-carrier protein]-C-terminal Gly-Gly-AMP + S-sulfanyl-L-cysteinyl-[cysteine desulfurase] + AH2 = [molybdopterin-synthase sulfur-carrier protein]-C-terminal-Gly-aminoethanethioate + L-cysteinyl-[cysteine desulfurase] + A + AMP + 2 H(+) [RHEA:48612]
Member: molybdopterin synthase sulfurtransferase (EC 2.8.1.11); molybdopterin-synthase adenylyltransferase (EC 2.7.7.80). Genes: MOCS3 (I3JMZ3)
  [molybdopterin-synthase sulfur-carrier protein]-C-terminal Gly-Gly-AMP + S-sulfanyl-L-cysteinyl-[cysteine desulfurase] + AH2 = [molybdopterin-synthase sulfur-carrier protein]-C-terminal-Gly-aminoethanethioate + L-cysteinyl-[cysteine desulfurase] + A + AMP + 2 H(+) [RHEA:48612]
  [molybdopterin-synthase sulfur-carrier protein]-C-terminal Gly-Gly + ATP + H(+) = [molybdopterin-synthase sulfur-carrier protein]-C-terminal Gly-Gly-AMP + diphosphate [RHEA:43616]
Member: tRNA carboxymethyluridine synthase (EC 2.3.1.311). Genes: elp3 (I3IYF9)
  uridine(34) in tRNA + acetyl-CoA + S-adenosyl-L-methionine + H2O = 5-(carboxymethyl)uridine(34) in tRNA + 5'-deoxyadenosine + L-methionine + CoA + 2 H(+) [RHEA:61020]
Other members. Genes: elp1 (I3IZA3), elp2 (I3J1A7), URM1 (I3J7T7), ENSONIG00000004504.2 (I3J9Y1), elp4 (I3JDM0), elp6 (I3JHL2), CTU2 (I3JRN1), ctu1 (I3JYV7), elp5 (I3KRW6)

Pathway: 5-methoxycarbonylmethyl-2-thiouridine-tRNA biosynthesis (trna modification) in Oreochromis niloticus.
